GMP biosynthesis in Paracandidimonas soli

Class: Purine metabolism. Proteins placed by automatic annotation (unreviewed entries).

Sub-pathway: GMP from XMP (L-Gln route)
Step 1 of 1: GMP synthase (glutamine-hydrolyzing) (EC 6.3.5.2). Genes: guaA (EV686_102303, A0A4V2VSD5)
  XMP + L-glutamine + ATP + H2O = GMP + L-glutamate + AMP + diphosphate + 2 H(+) [RHEA:11680]
